Organism: Populus trichocarpa
Source: MapMan bin assignment (PLAZA 5.0)

Genes assigned to this bin (1):
- LOC7485183 (uncharacterized LOC7485183)

MapMan bin: Protein modification > acetylation > N-terminal acetylase (NatD)
Identifier: 18.2.4
Parent bin: Protein modification > acetylation
